FREM2
Organism: Homo sapiens

Predicted complexes listed under this subunit:
1. PDGFB, FREM2 [hu.MAP3]
2. FREM2, CELSR2, CELSR1 [hu.MAP]